Organism: Sciurus vulgaris. Proteins placed by automatic annotation (unreviewed entries).

Member: molybdopterin synthase (EC 2.8.1.12). Genes: MOCS2 (A0A8D2BC87)
  2 [molybdopterin-synthase sulfur-carrier protein]-C-terminal-Gly-aminoethanethioate + cyclic pyranopterin phosphate + H2O = molybdopterin + 2 [molybdopterin-synthase sulfur-carrier protein]-C-terminal Gly-Gly + 2 H(+) [RHEA:26333]
Member: molybdopterin molybdotransferase (EC 2.10.1.1); molybdopterin adenylyltransferase (EC 2.7.7.75). Genes: GPHN (A0A8D2D3P2)
  adenylyl-molybdopterin + molybdate = Mo-molybdopterin + AMP + H(+) [RHEA:35047]
  molybdopterin + ATP + H(+) = adenylyl-molybdopterin + diphosphate [RHEA:31331]
Member: molybdopterin-synthase adenylyltransferase (EC 2.7.7.80); molybdopterin synthase sulfurtransferase (EC 2.8.1.11). Genes: MOCS3 (A0A8D2ADA0)
  [molybdopterin-synthase sulfur-carrier protein]-C-terminal Gly-Gly + ATP + H(+) = [molybdopterin-synthase sulfur-carrier protein]-C-terminal Gly-Gly-AMP + diphosphate [RHEA:43616]
  [molybdopterin-synthase sulfur-carrier protein]-C-terminal Gly-Gly-AMP + S-sulfanyl-L-cysteinyl-[cysteine desulfurase] + AH2 = [molybdopterin-synthase sulfur-carrier protein]-C-terminal-Gly-aminoethanethioate + L-cysteinyl-[cysteine desulfurase] + A + AMP + 2 H(+) [RHEA:48612]
Member: cyclic pyranopterin monophosphate synthase (EC 4.6.1.17); GTP 3',8-cyclase (EC 4.1.99.22). Genes: MOCS1 (A0A8D2AQR0)
  (8S)-3',8-cyclo-7,8-dihydroguanosine 5'-triphosphate = cyclic pyranopterin phosphate + diphosphate [RHEA:49580]
  GTP + AH2 + S-adenosyl-L-methionine = (8S)-3',8-cyclo-7,8-dihydroguanosine 5'-triphosphate + 5'-deoxyadenosine + L-methionine + A + H(+) [RHEA:49576]

Pathway: molybdopterin biosynthesis (cofactor biosynthesis) in Sciurus vulgaris.
